NAD biosynthesis in Ignatzschineria rhizosphaerae HR5S32

Genome GCF_022655595.1 (Gammaproteobacteria); 5 of 9 orthologous groups present.

- NadA, Quinolinate synthase (COG0379; EC 2.5.1.72): MMG00_RS03430 (WP_242151430.1, 386 aa)
  iminosuccinate + dihydroxyacetone phosphate = quinolinate + phosphate + 2 H2O + H(+)
- NadC, Nicotinate-nucleotide pyrophosphorylase (COG0157; EC 2.4.2.19): MMG00_RS03425 (WP_242151427.1, 283 aa)
  nicotinate beta-D-ribonucleotide + CO2 + diphosphate = quinolinate + 5-phospho-alpha-D-ribose 1-diphosphate + 2 H(+)
- PncB, Nicotinate phosphoribosyltransferase (COG1488; EC 6.3.4.21): MMG00_RS03250 (WP_270049345.1, 378 aa)
  5-phospho-alpha-D-ribose 1-diphosphate + nicotinate + ATP + H2O = nicotinate beta-D-ribonucleotide + ADP + phosphate + diphosphate
- NadE, NAD+ synthase (COG0171; EC 6.3.1.5): MMG00_RS03255 (WP_242151336.1, 261 aa)
  deamido-NAD(+) + NH4(+) + ATP = AMP + diphosphate + NAD(+) + H(+)
- NadR, Nicotinamide mononucleotide adenylyltransferase (COG1056; EC 2.7.7.1): MMG00_RS08520 (WP_242147359.1, 290 aa)
  beta-nicotinamide D-ribonucleotide + ATP + H(+) = diphosphate + NAD(+)
Not found in this genome: NadB (COG0029), NadD (COG1057), PncC (COG1546), NadR3 (COG3172)
